Formaldehyde degradation in Aquabacterium olei

Class: One-carbon metabolism. Proteins placed by automatic annotation (unreviewed entries).

Sub-pathway: formate from formaldehyde (H(4)MPT route)
Step 3 of 5: methenyltetrahydromethanopterin cyclohydrolase (EC 3.5.4.27). Genes: mch (DEH84_18995, A0A2U8FXA9)
  5,10-methenyl-5,6,7,8-tetrahydromethanopterin + H2O = N(5)-formyl-5,6,7,8-tetrahydromethanopterin + H(+) [RHEA:19053]
Step 4 of 5: formylmethanofuran--tetrahydromethanopterin N-formyltransferase (EC 2.3.1.101). Genes: fhcD (DEH84_18925, A0A2U8FXB0)
  N-formylmethanofuran + 5,6,7,8-tetrahydromethanopterin + H(+) = N(5)-formyl-5,6,7,8-tetrahydromethanopterin + methanofuran [RHEA:18061]
